Organism: Dokdonella koreensis DS-123, genome GCF_001632775.1 (Gammaproteobacteria); 11 of 46 orthologous groups of one pathway present.

- Cas3, CRISPR-Cas type I system-associated endonuclease/helicase Cas3 (COG1203): I596_RS11615 (WP_223303823.1, 834 aa)
- Cas2, CRISPR/Cas system-associated endoribonuclease Cas2 (COG1343): I596_RS11585 (WP_067647973.1, 96 aa)
- Cas4, CRISPR/Cas system-associated exonuclease Cas4, RecB family (COG1468): I596_RS11595 (WP_067647979.1, 209 aa)
- Cas1, CRISPR-Cas system-associated integrase Cas1 (COG1518): I596_RS08140 (WP_067651629.1, 324 aa), I596_RS11590 (WP_067647976.1, 344 aa)
- Cas7, CRISPR-Cas system type I effector complex subunit Cas7,  RAMP superfamily (COG3649): I596_RS11600 (WP_067647982.1, 283 aa)
- Cas3f, CRISPR-Cas type I-F system-associated endonuclease/helicase Cas3f, fused to Cas2 domain (COG5932): I596_RS08145 (WP_067646232.1, 1126 aa)
- Cas5f, CRISPR-Cas system type I-F effector complex subunit Cas5f/Csy2,  RAMP superfamily (COG5933): I596_RS08155 (WP_067646239.1, 330 aa)
- Cas6f, CRISPR-Cas system endoribonuclease Cas6f/Csy4, RAMP superfamily (COG5935): I596_RS08165 (WP_067646245.1, 188 aa)
- Cas7f, CRISPR-Cas system type I-F effector complex subunit Cas7f/Csy3,  RAMP superfamily (COG5936): I596_RS08160 (WP_067646242.1, 345 aa)
- Cas8c, CRISPR-Cas system type I-C effector complex large subunit Cas8c (COG5941): I596_RS11605 (WP_067647984.1, 631 aa)
- Cas8f, CRISPR-Cas system type I-F effector complex large subunit Cas8f (COG5943): I596_RS08150 (WP_067646235.1, 452 aa)
Not found in this genome: Csm5 (COG1332), Cmr4 (COG1336), Csm3 (COG1337), Cas10 (COG1353), Cmr1 (COG1367), Csm2 (COG1421), Csx1 (COG1517), Csm4 (COG1567), Cas6 (COG1583), Cmr6 (COG1604), Cas5 (COG1688), Cmr3 (COG1769), Cas7 (COG1857), Cas3 (COG2254), Cmr5 (COG3337), Csa3 (COG3415), Cas9 (COG3513), Csm6 (COG4006), Cas4 (COG4343), Cas6a (COG5551), Cas10d (COG5930), Cas12a (COG5931), Cas6e (COG5934), Cas8a4 (COG5937), Cas8b1 (COG5938), Cas8b2 (COG5939), Cas8b3 (COG5940), Cas8e (COG5942), Cas8g1 (COG5944), Csb1gr7 (COG5945), Csb5gr5 (COG5946), Csc1gr5 (COG5947), Csc2gr7 (COG5948), Cse2gr11 (COG5949), Csx10gr5 (COG5950)

Pathway or system: CRISPR-Cas system.
